L-tryptophan biosynthesis in Pseudodonghicola xiamenensis

Class: Amino-acid biosynthesis. Proteins placed by automatic annotation (unreviewed entries).

Sub-pathway: L-tryptophan from chorismate
Step 1 of 5: anthranilate synthase (EC 4.1.3.27). Genes: trpE (GCM10010961_16360, A0A8J3MEA4)
  chorismate + L-glutamine = anthranilate + pyruvate + L-glutamate + H(+) [RHEA:21732]
Step 2 of 5: anthranilate phosphoribosyltransferase (EC 2.4.2.18). Genes: trpD (GCM10010961_16230, A0A8J3H7F9)
  N-(5-phospho-beta-D-ribosyl)anthranilate + diphosphate = 5-phospho-alpha-D-ribose 1-diphosphate + anthranilate [RHEA:11768]
Step 3 of 5: phosphoribosylanthranilate isomerase (EC 5.3.1.24). Genes: trpF (GCM10010961_23890, A0A8J3H922)
  N-(5-phospho-beta-D-ribosyl)anthranilate = 1-(2-carboxyphenylamino)-1-deoxy-D-ribulose 5-phosphate [RHEA:21540]
Step 4 of 5: indole-3-glycerol-phosphate synthase (EC 4.1.1.48). Genes: trpC (GCM10010961_16210, A0A8J3ME97)
  1-(2-carboxyphenylamino)-1-deoxy-D-ribulose 5-phosphate + H(+) = (1S,2R)-1-C-(indol-3-yl)glycerol 3-phosphate + CO2 + H2O [RHEA:23476]
Step 5 of 5: tryptophan synthase (EC 4.2.1.20). Genes: trpB (GCM10010961_23880, A0A8J3H900), trpA (GCM10010961_23780, A0A8J3MCK7)
  (1S,2R)-1-C-(indol-3-yl)glycerol 3-phosphate + L-serine = D-glyceraldehyde 3-phosphate + L-tryptophan + H2O [RHEA:10532]
